S-adenosyl-L-methionine biosynthesis in Sphingobacterium corticibacter

Class: Amino-acid biosynthesis. Proteins placed by automatic annotation (unreviewed entries).

Sub-pathway: S-adenosyl-L-methionine from L-methionine
Step 1 of 1: methionine adenosyltransferase (EC 2.5.1.6). Genes: metK (DC487_08135, A0A2T8HKB2)
  L-methionine + ATP + H2O = S-adenosyl-L-methionine + phosphate + diphosphate [RHEA:21080]
